Methionine Metabolism in Shimia haliotis DSM 28453
Subsystem of EMBL GEMs Shimia haliotis DSM 28453, a genome-scale metabolic model of Shimia haliotis DSM 28453. It holds 19 reactions and 16 genes.
The model file names no subsystems; reactions are grouped by the subsystem or pathway that their identifiers have in BiGG, VMH, KEGG or MetaCyc, so a group may be only a fragment of its pathway.

- Acetyl-CoA + L-Homoserine <=> CoA + O Acetyl L homoserine in the cytosol. Homoserine O trans acetylase (EC 2.3.1.31), encoded by WP_093318970.1 or WP_093320612.1.
- Hydrogen sulfide + O Acetyl L homoserine => Acetate + H+ + L-Homocysteine in the cytosol. O acetylhomoserine  thiol  lyase (EC 2.5.1.49), encoded by WP_093318970.1 or WP_093322252.1.
- S-Adenosyl-L-homocysteine + H2O <=> Adenosine + L-Homocysteine in the cytosol. Adenosylhomocysteinase (EC 3.3.1.1), encoded by WP_093323959.1.
- S-Adenosyl-L-methionine + L-Homocysteine => S-Adenosyl-L-homocysteine + H+ + L-Methionine in the cytosol. Homocysteine S-methyltransferase (EC 2.1.1.10), encoded by WP_093324729.1.
- S-Adenosyl-L-methionine + Cytosine <=> S-Adenosyl-L-homocysteine + H+ + 5-Methylcytosine in the cytosol. Cytosine 5 methyltransferase (EC 2.1.1.37), no gene assigned.
- ATP + H2O + L-Methionine => S-Adenosyl-L-methionine + Phosphate + Diphosphate in the cytosol. Methionine adenosyltransferase (EC 2.5.1.6), encoded by WP_093321960.1.
- H2O + L-Methionine => 2-Oxobutanoate + Ammonium + Methanethiol in the cytosol. Methionine g lyase (EC 4.4.1.11), encoded by WP_093322252.1.
- Hydrogen peroxide + L-Methionine => H2O + L-Methionine Sulfoxide in the cytosol. Methionine oxidation (spontaneous), spontaneous (no gene).
- L-Methionine Sulfoxide + Reduced thioredoxin => H2O + L-Methionine + Oxidized thioredoxin in the cytosol. L-methionine-S-oxide reductase (EC 1.8.4.14), encoded by WP_093323854.1 or WP_093323856.1.
- Hydrogen peroxide + L-Methionine => H2O + L-methionine-R-sulfoxide in the cytosol. Methionine oxidation 2 (spontaneous), spontaneous (no gene).
- L-methionine-R-sulfoxide + Reduced thioredoxin => H2O + L-Methionine + Oxidized thioredoxin in the cytosol. L-methionine-R-sulfoxide reductase (EC 1.8.4.14), encoded by WP_093318855.1 or WP_093323854.1 or (WP_093318855.1 and WP_093322545.1) or (WP_093318855.1 and WP_093323936.1).
- 5-Methyltetrahydrofolate + L-Homocysteine => H+ + L-Methionine + 5,6,7,8-Tetrahydrofolate in the cytosol. Methionine synthase (EC 2.1.1.13), encoded by WP_093320160.1 or WP_093320477.1.
- L-Cysteine + O Acetyl L homoserine => Acetate + L-Cystathionine + H+ in the cytosol. Metb1 (EC 2.5.1.48), encoded by WP_093322252.1.
- L-Cystathionine + H2O => 2-Oxobutanoate + L-Cysteine + Ammonium in the cytosol. Cystathionine g lyase (EC 4.4.1.1), encoded by WP_093325594.1.
- L-Cysteine + O-Succinyl-L-homoserine => L-Cystathionine + H+ + Succinate in the cytosol. O-succinylhomoserine lyase (L-cysteine) (EC 2.5.1.48), encoded by WP_093318970.1 or WP_093322252.1 or WP_093325594.1 or (WP_093322220.1 and WP_093322252.1).
- L-Cystathionine + H2O => L-Homocysteine + Ammonium + Pyruvate in the cytosol. Cystathionine b-lyase (EC 4.4.1.8), encoded by WP_093318970.1 or WP_093323290.1.
- L-Homoserine + Succinyl-CoA => CoA + O-Succinyl-L-homoserine in the cytosol. Homoserine O-succinyltransferase (EC 2.3.1.46), encoded by WP_093320612.1.
- Hydrogen sulfide + O-Succinyl-L-homoserine => H+ + L-Homocysteine + Succinate in the cytosol. O-succinylhomoserine lyase (H2S) (EC 2.5.1.48), encoded by WP_093318970.1 or WP_093322252.1 or WP_093325594.1.
- H2O + O-Succinyl-L-homoserine => 2-Oxobutanoate + H+ + Ammonium + Succinate in the cytosol. O succinylhomoserine lyase  elimination   reversible (EC 4.2.99.9), encoded by WP_093322252.1 or WP_093325594.1 or (WP_093322220.1 and WP_093322252.1).

Genes: WP_093323959.1, WP_093318970.1, WP_093322252.1, WP_093325594.1, WP_093323290.1, WP_093324729.1, WP_093320612.1, WP_093321960.1, WP_093320160.1, WP_093320477.1, WP_093323854.1, WP_093323856.1, WP_093318855.1, WP_093322545.1, WP_093323936.1, WP_093322220.1